Pyruvate metabolism - Aliarcobacter cibarius
KEGG pathway acib00620
Organism: Aliarcobacter cibarius (Prokaryotes > Bacteria > Campylobacterota > Aliarcobacter)
Derived from the reference map by orthology, which does not show that the pathway is active here.
Class: Metabolism > Carbohydrate metabolism

[Pyruvate oxidation, pyruvate => acetyl-CoA (module M00307, complete in this genome)]
Step 1: Pyruvate + Thiamin diphosphate => 2-(alpha-Hydroxyethyl)thiamine diphosphate. Pyruvate + Thiamin diphosphate <=> 2-(alpha-Hydroxyethyl)thiamine diphosphate + CO2 (R00014, EC 1.2.4.1). Catalysed by pyruvate dehydrogenase E1 component: aceE (ACBT_1019).
Step 2: 2-(alpha-Hydroxyethyl)thiamine diphosphate + Enzyme N6-(lipoyl)lysine <=> [Dihydrolipoyllysine-residue acetyltransferase] S-acetyldihydrolipoyllysine + Thiamin diphosphate (R03270, EC 1.2.4.1). Catalysed by pyruvate dehydrogenase E1 component: aceE.
Step 3: [Dihydrolipoyllysine-residue acetyltransferase] S-acetyldihydrolipoyllysine <=> Acetyl-CoA + Enzyme N6-(dihydrolipoyl)lysine. Acetyl-CoA + Enzyme N6-(dihydrolipoyl)lysine <=> CoA + [Dihydrolipoyllysine-residue acetyltransferase] S-acetyldihydrolipoyllysine (R02569, EC 2.3.1.12). Catalysed by pyruvate dehydrogenase E2 component (dihydrolipoyllysine-residue acetyltransferase): aceF (ACBT_1018).
  Alternative to steps 1-3: Pyruvate => Acetyl-CoA. Pyruvate + CoA + NAD+ <=> Acetyl-CoA + CO2 + NADH + H+ (R00209, EC 1.2.1.104). Catalysed by pyruvate dehydrogenase E1 component: aceE; dihydrolipoyl dehydrogenase: lpdA (ACBT_1017); pyruvate dehydrogenase E2 component (dihydrolipoyllysine-residue acetyltransferase): aceF. Alternatively: 2 Reduced ferredoxin + Acetyl-CoA + CO2 + 2 H+ <=> 2 Oxidized ferredoxin + Pyruvate + CoA (R01196, EC 1.2.7.11). Catalysed by 2-oxoglutarate/2-oxoacid ferredoxin oxidoreductase subunit alpha: oorA (ACBT_1576); 2-oxoglutarate/2-oxoacid ferredoxin oxidoreductase subunit beta: oorB (ACBT_1577).
Step 4: Enzyme N6-(dihydrolipoyl)lysine <=> Enzyme N6-(lipoyl)lysine. Enzyme N6-(dihydrolipoyl)lysine + NAD+ <=> Enzyme N6-(lipoyl)lysine + NADH + H+ (R07618, EC 1.8.1.4). Catalysed by dihydrolipoyl dehydrogenase: lpdA.

[Phosphate acetyltransferase-acetate kinase pathway, acetyl-CoA => acetate (module M00579, complete in this genome)]
Step 1: Acetyl-CoA <=> Acetyl phosphate. Acetyl-CoA + Orthophosphate <=> CoA + Acetyl phosphate (R00230, EC 2.3.1.8). Catalysed by phosphate acetyltransferase: pta (ACBT_0833).
Step 2: Acetyl phosphate <=> Acetate. ATP + Acetate <=> ADP + Acetyl phosphate (R00315, EC 2.7.2.1). Catalysed by acetate kinase: ackA1 (ACBT_0832), ackA2 (ACBT_0834), ackA3 (ACBT_0835).

[Further reactions]
  Oxaloacetate <=> (S)-Malate. (S)-Malate + NAD+ <=> Oxaloacetate + NADH + H+ (R00342, EC 1.1.1.37). Catalysed by malate dehydrogenase: mdh (ACBT_1343).
  Phosphoenolpyruvate => Pyruvate. ATP + Pyruvate <=> ADP + Phosphoenolpyruvate (R00200, EC 2.7.1.40). Catalysed by pyruvate kinase: pykF (ACBT_1965).
  Acetate <=> Acetyl adenylate. ATP + Acetate <=> Diphosphate + Acetyl adenylate (R00316, EC 6.2.1.1). Catalysed by acetyl-CoA synthetase: ACBT_0662.
  Acetyl adenylate <=> Acetyl-CoA. Acetyl adenylate + CoA <=> AMP + Acetyl-CoA (R00236, EC 6.2.1.1). Catalysed by acetyl-CoA synthetase: ACBT_0662.
  Pyruvate => Oxaloacetate. ATP + Pyruvate + HCO3- <=> ADP + Orthophosphate + Oxaloacetate (R00344, EC 6.4.1.1). Catalysed by pyruvate carboxylase subunit A: pycA (ACBT_1701); pyruvate carboxylase subunit B: ACBT_2062.
  Acetyl-CoA => Malonyl-CoA. ATP + Acetyl-CoA + HCO3- <=> ADP + Orthophosphate + Malonyl-CoA (R00742, EC 6.4.1.2). Catalysed by acetyl-CoA carboxylase, biotin carboxylase subunit: accC (ACBT_2284); acetyl-CoA carboxylase carboxyl transferase subunit alpha: accA (ACBT_0485); acetyl-CoA carboxylase carboxyl transferase subunit beta: accD (ACBT_0772); acetyl-CoA carboxylase biotin carboxyl carrier protein: accB (ACBT_2285).
  Acetyl-CoA => alpha-Isopropylmalate. alpha-Isopropylmalate + CoA <=> Acetyl-CoA + 3-Methyl-2-oxobutanoic acid + H2O (R01213, EC 2.3.3.13). Catalysed by 2-isopropylmalate synthase: leuA (ACBT_0811).
  Oxaloacetate <=> Phosphoenolpyruvate. ATP + Oxaloacetate <=> ADP + Phosphoenolpyruvate + CO2 (R00341, EC 4.1.1.49). Catalysed by phosphoenolpyruvate carboxykinase (ATP): pckA (ACBT_1326).
  Phosphoenolpyruvate => Pyruvate. Nucleoside triphosphate + Pyruvate <=> NDP + Phosphoenolpyruvate (R02320, EC 2.7.1.40). Catalysed by pyruvate kinase: pykF.
  Oxaloacetate => Pyruvate. Oxaloacetate + 2 Sodium cation <=> Pyruvate + CO2 + 2 Sodium cation (R12212, EC 7.2.4.2). Catalysed by oxaloacetate decarboxylase (Na+ extruding) subunit gamma: ACBT_2061.
  (S)-Malate <=> Fumarate. (S)-Malate <=> Fumarate + H2O (R01082, EC 4.2.1.2). Catalysed by fumarate hydratase, class I: fumA (ACBT_0659).
  Fumarate => Succinate. Quinone + Succinate <=> Hydroquinone + Fumarate (R02164, EC 1.3.5.1). Catalysed by succinate dehydrogenase flavoprotein subunit: frdA (ACBT_1905); succinate dehydrogenase iron-sulfur subunit: frdB (ACBT_1906); succinate dehydrogenase subunit C: frdC (ACBT_1904).
  (S)-Malate <=> Oxaloacetate. (S)-Malate + FAD <=> Oxaloacetate + FADH2 (R01257, EC 1.1.5.4). Catalysed by malate dehydrogenase (quinone): mqo (ACBT_0857).
  Acetaldehyde <=> Acetyl-CoA. Acetaldehyde + CoA + NAD+ <=> Acetyl-CoA + NADH + H+ (R00228, EC 1.2.1.10). Catalysed by acetaldehyde/propanal dehydrogenase: dmpF (ACBT_0260).
  Acetaldehyde <=> Acetate. Acetaldehyde + NADP+ + H2O <=> Acetate + NADPH + H+ (R00711, EC 1.2.1.-). Catalysed by aldehyde dehydrogenase: aldB (ACBT_2203).
  (R)-S-Lactoylglutathione => (R)-Lactate. (R)-S-Lactoylglutathione + H2O <=> Glutathione + (R)-Lactate (R01736, EC 3.1.2.6). Catalysed by hydroxyacylglutathione hydrolase: ACBT_1271.

[Modules complete in this genome]
  Phosphate acetyltransferase-acetate kinase pathway, acetyl-CoA => acetate (M00579)
  Pyruvate oxidation, pyruvate => acetyl-CoA (M00307)
